# TCA cycle test replicate (PW012851)

Organism: Escherichia coli
Category: Metabolic

## Description
TCA Cycle Replicated - An important pathway in e coli...

## Proteins
Citrate synthase monomer (gltA, P0ABH7); Aconitate hydratase 1 (acnA, P25516); Isocitrate dehydrogenase [NADP] (icd, P08200); 2-oxoglutarate dehydrogenase E1 component (sucA, P0AFG3); Dihydrolipoyllysine-residue succinyltransferase component of 2-oxoglutarate dehydrogenase complex (sucB, P0AFG6); lipoamide dehydrogenase (lpd, P0A9P0); Succinyl-CoA ligase [ADP-forming] subunit alpha (sucD, P0AGE9); Succinyl-CoA ligase [ADP-forming] subunit beta (sucC, P0A836); Fumarate hydratase class I, aerobic (fumA, P0AC33); Fumarate hydratase class I, anaerobic (fumB, P14407); Fumarate hydratase class II (fumC, P05042); Malate dehydrogenase (mdh, P61889); Malate:quinone oxidoreductase (mqo, P33940);   succinate:quinone oxidoreductase, FAD binding protein (sdhA, P0AC41); succinate dehydrogenase, FeS subunit (sdhB, P07014); succinate dehydrogenase (sdhC, P69054); succinate dehydrogenase fumarate reductase, membrane anchor subunit (sdhD, P0AC44); Aconitate hydratase 2 (acnB, P36683)

## Compounds and other labels in the diagram
2Fe-2S; 3Fe-4S iron-sulfur cluster; 4Fe-4S; Acetyl-CoA; Adenosine diphosphate; Adenosine triphosphate; Aspartate; Carbon dioxide; cis-Aconitic acid; Citric acid; Coenzyme A; D-threo-Isocitric acid; FAD; ferroheme b; Fumaric acid; Hydrogen Ion; Hydroquinone; L-Malic acid; NAD; NADH; NADP; NADPH; Ornithine; Oxalacetic acid; Oxoglutaric acid; Phosphate; Quinone; Succinic acid; Succinyl-CoA; Ubiquinol-1; Ubiquinone-1; Water

## Reactions among these elements
1. Succinyl-CoA + Adenosine diphosphate + Phosphate => Adenosine triphosphate + Coenzyme A + Succinic acid; catalysed by succinyl-CoA synthetase (sucD, sucC)
2. Succinic acid + Ubiquinone-1 => Ubiquinol-1 + Fumaric acid; catalysed by succinate:quinone oxidoreductase (sdhA, sdhB, sdhC, sdhD)
3. Fumaric acid + Water => L-Malic acid; catalysed by fumarase hydratase (fumA, fumB, fumC)
4. L-Malic acid + NAD => Oxalacetic acid + NADH + Hydrogen Ion; catalysed by malate dehydrogenase (mdh), Malate dehydrogenase
5. Oxalacetic acid + Water + Acetyl-CoA => Citric acid + Coenzyme A + Hydrogen Ion; catalysed by citrate synthase (gltA)
6. Citric acid => Water + cis-Aconitic acid; catalysed by Citrate hydro-lyase (acnB), Citrate hydro-lyase (cis-aconitate-forming) (acnA), aconitate hydratase (acnB, ybhJ, acnA), Aconitate hydratase 1
7. cis-Aconitic acid + Water => D-threo-Isocitric acid; catalysed by Citrate hydro-lyase (cis-aconitate-forming) (acnA), Citrate hydro-lyase (acnB)
8. D-threo-Isocitric acid + NADP => Carbon dioxide + NADPH + Oxoglutaric acid; catalysed by citrate dehydrogenase (icd)
9. Oxoglutaric acid + NAD + Coenzyme A => NADH + Carbon dioxide + Succinyl-CoA; catalysed by 2-oxoglutarate dehydrogenase (sucA, sucB, lpd)
10. Oxalacetic acid => Citric acid
11. L-Malic acid + Quinone => Oxalacetic acid + Hydroquinone; catalysed by malate:quinone oxidoreductase (mqo)
12. Quinone + Succinic acid <=> Fumaric acid + Hydroquinone; catalysed by Succinate dehydrogenase